# SEMA6B
Organism: Callithrix jacchus

Receptors in cell-cell communication lists:
- PLXNA2: listed by ConnectomeDB2025; inferred from the human pair; PMID 25209245
- PLXNA4: listed by ConnectomeDB2025; inferred from the human pair; PMID 15814794, 26633812